MapMan bin: RNA biosynthesis > RNA polymerase III-dependent transcription > TATA-box-binding protein (TBP)
Species: Triticum aestivum
Database: MapMan bin assignment (PLAZA 5.0)
Identifier: 15.4.1
Parent bin: RNA biosynthesis > RNA polymerase III-dependent transcription

Genes assigned to this bin (8):
LOC123087351 LOC123090582 LOC123095622 LOC123102038 LOC123110157 LOC123117809 LOC123119191 TBP1
